# Oxidative phosphorylation - Coturnix japonica (Japanese quail)
KEGG pathway cjo00190
Organism: Coturnix japonica (Japanese quail) (Eukaryotes > Animals > Birds > Galliformes)
Projected from a reference pathway through KEGG orthologs, so not all of it need apply to this organism.
Class: Metabolism > Energy metabolism

[Reactions]
- Succinate + Quinone => Fumarate + Hydroquinone. Quinone + Succinate <=> Hydroquinone + Fumarate (R02164, EC 1.3.5.1). Catalysed by succinate dehydrogenase (ubiquinone) flavoprotein subunit: SDHA (107309446); succinate dehydrogenase (ubiquinone) iron-sulfur subunit: SDHB (107323469); succinate dehydrogenase (ubiquinone) cytochrome b560 subunit: SDHC (107307598); succinate dehydrogenase (ubiquinone) membrane anchor subunit: SDHD (107324125).
- Ubiquinone + NADH + H+ => Ubiquinol + NAD+. Ubiquinone + NADH + H+ + 4 H+ <=> Ubiquinol + NAD+ + 4 H+ (R11945, EC 7.1.1.2). Catalysed by NADH-ubiquinone oxidoreductase chain 1: ND1 (804668); NADH-ubiquinone oxidoreductase chain 2: ND2 (804667); NADH-ubiquinone oxidoreductase chain 3: ND3 (804659); NADH-ubiquinone oxidoreductase chain 4: ND4 (804664); NADH-ubiquinone oxidoreductase chain 4L: ND4L (804662); NADH-ubiquinone oxidoreductase chain 5: ND5 (804665); NADH-ubiquinone oxidoreductase chain 6: ND6 (804663); NADH dehydrogenase (ubiquinone) Fe-S protein 1: NDUFS1 (107316600); NADH dehydrogenase (ubiquinone) Fe-S protein 2: NDUFS2 (107307779); NADH dehydrogenase (ubiquinone) Fe-S protein 3: NDUFS3 (107314786); NADH dehydrogenase (ubiquinone) Fe-S protein 7: NDUFS7 (107325472); NADH dehydrogenase (ubiquinone) Fe-S protein 8: NDUFS8 (107314154); NADH dehydrogenase (ubiquinone) flavoprotein 1: NDUFV1 (107314148); NADH dehydrogenase (ubiquinone) flavoprotein 2: NDUFV2 (107310058).
- Ubiquinone + Succinate <=> Ubiquinol + Fumarate (R13223, EC 1.3.5.1). Catalysed by succinate dehydrogenase (ubiquinone) flavoprotein subunit: SDHA; succinate dehydrogenase (ubiquinone) iron-sulfur subunit: SDHB.

[Other genes on the map]
- NDUFS4 (107305993): NADH dehydrogenase [ubiquinone] iron-sulfur protein 4, mitochondrial [K03937]
- NDUFS5 (107323962): NADH dehydrogenase [ubiquinone] iron-sulfur protein 5 [K03938]
- NDUFS6 (107309457): NADH dehydrogenase [ubiquinone] iron-sulfur protein 6, mitochondrial [K03939]
- NDUFV3 (107323888): NADH dehydrogenase [ubiquinone] flavoprotein 3, mitochondrial isoform X1 [K03944]
- NDUFA1 (107312913): NADH dehydrogenase [ubiquinone] 1 alpha subcomplex subunit 1 [K03945]
- NDUFA2 (107320424): NADH dehydrogenase [ubiquinone] 1 alpha subcomplex subunit 2 [K03946]
- COXFA4 (107309126): cytochrome c oxidase subunit NDUFA4 [K03948]
- COXFA4L2 (107325836): NADH dehydrogenase [ubiquinone] 1 alpha subcomplex subunit 4-like 2 isoform X1 [K03948]
- NDUFA5 (107308870): NADH dehydrogenase [ubiquinone] 1 alpha subcomplex subunit 5 isoform X1 [K03949]
- NDUFA6 (107313282): NADH dehydrogenase [ubiquinone] 1 alpha subcomplex subunit 6 [K03950]
- NDUFA7 (107325573): NADH dehydrogenase [ubiquinone] 1 alpha subcomplex subunit 7 isoform X2 [K03951]
- NDUFA8 (107321894): NADH dehydrogenase [ubiquinone] 1 alpha subcomplex subunit 8 [K03952]
- NDUFA9 (107318040): NADH dehydrogenase [ubiquinone] 1 alpha subcomplex subunit 9, mitochondrial [K03953]
- NDUFA10 (107316398): NADH dehydrogenase [ubiquinone] 1 alpha subcomplex subunit 10, mitochondrial [K03954]
- NDUFAB1 (107320753): acyl carrier protein, mitochondrial [K03955]
- NDUFA11 (107325519): NADH dehydrogenase [ubiquinone] 1 alpha subcomplex subunit 11 [K03956]
- NDUFA12 (107311665): NADH dehydrogenase [ubiquinone] 1 alpha subcomplex subunit 12 [K11352]
- NDUFA13 (107325662): NADH dehydrogenase [ubiquinone] 1 alpha subcomplex subunit 13 [K11353]
- NDUFB1 (107315196): NADH dehydrogenase [ubiquinone] 1 beta subcomplex subunit 1 [K03957]
- NDUFB2 (107315924): NADH dehydrogenase [ubiquinone] 1 beta subcomplex subunit 2, mitochondrial [K03958]
- NDUFB3 (107316529): NADH dehydrogenase [ubiquinone] 1 beta subcomplex subunit 3 isoform X1 [K03959]
- NDUFB4 (107319670): NADH dehydrogenase [ubiquinone] 1 beta subcomplex subunit 4 [K03960]
- NDUFB5 (107318123): NADH dehydrogenase [ubiquinone] 1 beta subcomplex subunit 5, mitochondrial [K03961]
- NDUFB6 (107320946): NADH dehydrogenase [ubiquinone] 1 beta subcomplex subunit 6 isoform X1 [K03962]
- NDUFB7 (107307750): NADH dehydrogenase [ubiquinone] 1 beta subcomplex subunit 7 [K03963]
- NDUFB8 (107315864): NADH dehydrogenase [ubiquinone] 1 beta subcomplex subunit 8, mitochondrial [K03964]
- NDUFB9 (107310530): NADH dehydrogenase [ubiquinone] 1 beta subcomplex subunit 9 [K03965]
- NDUFB10 (107320746): NADH dehydrogenase [ubiquinone] 1 beta subcomplex subunit 10 [K03966]
- NDUFC1 (107313099): NADH dehydrogenase [ubiquinone] 1 subunit C1, mitochondrial [K03967]
- NDUFC2 (107308510): NADH dehydrogenase [ubiquinone] 1 subunit C2-like [K03968]
- UQCRFS1 (107319344): cytochrome b-c1 complex subunit Rieske, mitochondrial [K00411; EC 7.1.1.8]
- CYTB (804660): cytochrome b [K00412]
- UQCRC1 (107319990): cytochrome b-c1 complex subunit 1, mitochondrial [K00414]
- UQCRC2 (107321030): cytochrome b-c1 complex subunit 2, mitochondrial [K00415]
- UQCRH (107317598): cytochrome b-c1 complex subunit 6, mitochondrial [K00416]
- UQCRB (107310358): cytochrome b-c1 complex subunit 7 [K00417]
- UQCR10 (107321486): cytochrome b-c1 complex subunit 9 [K00419]
- UQCR11 (107325536): cytochrome b-c1 complex subunit 10 [K00420]
- COX10 (107322098): protoheme IX farnesyltransferase, mitochondrial isoform X1 [K02257; EC 2.5.1.141]
- COX3 (804658): cytochrome c oxidase subunit III [K02262]
- COX1 (804670): cytochrome c oxidase subunit I [K02256; EC 7.1.1.9]
- COX2 (804666): cytochrome c oxidase subunit II [K02261]
- COX4I1 (107319431): cytochrome c oxidase subunit 4 isoform 1, mitochondrial [K02263]
- COX5A (107318578): cytochrome c oxidase subunit 5A, mitochondrial [K02264]
- COX5B (107323646): cytochrome c oxidase subunit 5B, mitochondrial [K02265]
- 107321031: cytochrome c oxidase subunit 6A2, mitochondrial-like [K02266]
- COX6A1 (107321365): cytochrome c oxidase subunit 6A1, mitochondrial [K02266]
- COX6C (107310447): cytochrome c oxidase subunit 6C [K02268]
- COX7A2 (107312032): cytochrome c oxidase subunit 7A2, mitochondrial [K02270]
- COX7A2L (107311190): cytochrome c oxidase subunit 7A-related protein, mitochondrial isoform X1 [K02270]
- COX7B (107312769): cytochrome c oxidase subunit 7B, mitochondrial [K02271]
- COX7C (107306510): cytochrome c oxidase subunit 7C, mitochondrial [K02272]
- COX11 (107321971): cytochrome c oxidase assembly protein COX11, mitochondrial [K02258]
- COX15 (107315953): cytochrome c oxidase assembly protein COX15 homolog [K02259; EC 1.17.99.9]
- COX17 (107319774): cytochrome c oxidase copper chaperone [K02260]
- CYCS (107309196): cytochrome c [K08738]
- ATP5F1A (107305699): ATP synthase subunit alpha, mitochondrial [K02132]
- ATP5F1B (107325863): ATP synthase subunit beta, mitochondrial [K02133; EC 7.1.2.2]
- ATP5F1C (107315811): ATP synthase subunit gamma, mitochondrial isoform X1 [K02136]
- ATP5F1D (107325342): ATP synthase subunit delta, mitochondrial [K02134]
- ATP5F1E (107323054): ATP synthase subunit epsilon, mitochondrial [K02135]
- ATP5PO (107323110): ATP synthase subunit O, mitochondrial [K02137]
- ATP6 (804661): ATP synthase F0 subunit 6 [K02126]
- ATP5PB (107324839): ATP synthase F(0) complex subunit B1, mitochondrial [K02127]
- ATP5MC2 (107306969): ATP synthase F(0) complex subunit C2, mitochondrial [K02128]
- ATP5MC3 (107316663): ATP synthase F(0) complex subunit C3, mitochondrial isoform X1 [K02128]
- ATP5MC1 (107325108): ATP synthase F(0) complex subunit C1, mitochondrial [K02128]
- ATP5PD (107322331): ATP synthase subunit d, mitochondrial [K02138]
- ATP5ME (107306421): ATP synthase subunit e, mitochondrial [K02129]
- ATP5MG (107324140): ATP synthase subunit g, mitochondrial [K02140]
- ATP5PF (107322609): ATP synthase-coupling factor 6, mitochondrial [K02131]
- ATP8 (804669): ATP synthase F0 subunit 8 [K02125]
- ATP6V1A (107319452): V-type proton ATPase catalytic subunit A [K02145; EC 7.1.2.2]
- 107324585: V-type proton ATPase catalytic subunit A-like [K02145; EC 7.1.2.2]
- ATP6V1B1 (107306809): V-type proton ATPase subunit B, kidney isoform [K02147]
- ATP6V1B2 (107323759): V-type proton ATPase subunit B, brain isoform [K02147]
- ATP6V1C2 (107312213): V-type proton ATPase subunit C 2 [K02148]
- ATP6V1C1 (107310457): V-type proton ATPase subunit C 1 [K02148]
- ATP6V1D (107314927): V-type proton ATPase subunit D [K02149]
- ATP6V1E1 (107315125): V-type proton ATPase subunit E 1 [K02150]
- ATP6V1F (107307410): V-type proton ATPase subunit F [K02151]
- ATP6V1G3 (107317187): V-type proton ATPase subunit G 3 [K02152]
- ATP6V1G1 (107321676): V-type proton ATPase subunit G 1 [K02152]
- ATP6V1H (107310181): V-type proton ATPase subunit H [K02144]
- ATP6V0A4 (107316067): V-type proton ATPase 116 kDa subunit a [K02154]
- ATP6V0A2 (107321171): V-type proton ATPase 116 kDa subunit a [K02154]
- TCIRG1 (107314206): V-type proton ATPase 116 kDa subunit a isoform X1 [K02154]
- ATP6V0A1 (107325148): V-type proton ATPase 116 kDa subunit a isoform X1 [K02154]
- ATP6V0C (107320970): V-type proton ATPase 16 kDa proteolipid subunit [K02155]
- ATP6V0B (107317481): V-type proton ATPase 21 kDa proteolipid subunit isoform X1 [K03661]
- ATP6V0D2 (107310342): V-type proton ATPase subunit d 2 [K02146]
- ATP6V0D1 (107319161): V-type proton ATPase subunit d 1 [K02146]
- ATP6V0E2 (107316084): V-type proton ATPase subunit e 2 [K02153]
- ATP6V0E1 (107320343): V-type proton ATPase subunit e 1 [K02153]
- ATP6AP1 (107308838): V-type proton ATPase subunit S1 isoform X1 [K03662]
- 107307398: LOW QUALITY PROTEIN: potassium-transporting ATPase alpha chain 1-like [K01542; EC 7.2.2.19]
- ATP4B (107307930): LOW QUALITY PROTEIN: potassium-transporting ATPase subunit beta [K01543; EC 7.2.2.19]
- ATP12A (107324177): LOW QUALITY PROTEIN: potassium-transporting ATPase alpha chain 2 [K01544; EC 7.2.2.19]
- PPA1 (107315735): inorganic pyrophosphatase [K01507; EC 3.6.1.1]
- PPA2 (107313313): inorganic pyrophosphatase 2, mitochondrial [K01507; EC 3.6.1.1]
- LHPP (107316253): phospholysine phosphohistidine inorganic pyrophosphate phosphatase isoform X1 [K11725; EC 3.6.1.1, 3.1.3.-]

[Modules complete in this genome]
- NADH:ubiquinone oxidoreductase, mitochondria (M00142)
- NADH dehydrogenase (ubiquinone) Fe-S protein/flavoprotein complex, mitochondria (M00143)
- Succinate dehydrogenase (ubiquinone) (M00148)
- V-type ATPase, eukaryotes (M00160)
